Transferases: transferring phosphorus-containing groups (EC 2.7) in the metabolic network rhea_KOMPG of Komagataella phaffii (strain GS115 / ATCC 20864) (Yeast) (Pichia pastoris)

- shikimate kinase: ADP + 3-phosphoshikimate + H(+) <=> ATP + shikimate [generic compartment 1]. Genes: PAS_chr3_0506. EC 2.7.1.71
- 6-phosphofructokinase: beta-D-fructose 6-phosphate + ATP <=> ADP + beta-D-fructose 1,6-bisphosphate + H(+) [generic compartment 1]. Genes: PAS_chr2-1_0402 or PAS_chr1-4_0047. EC 2.7.1.11
